Purine nucleoside salvage in Xanthomonas populi

Class: Purine metabolism. Proteins placed by automatic annotation (unreviewed entries).

Member: S-methyl-5'-thioinosine phosphorylase (EC 2.4.2.44). Genes: XpopCFBP1817_05375 (A0A2S7EWL3)
  S-methyl-5'-thioinosine + phosphate = 5-(methylsulfanyl)-alpha-D-ribose 1-phosphate + hypoxanthine [RHEA:30643]
